Pathway: Citrate cycle (TCA cycle) - Candidatus Rickettsia kotlanii
KEGG pathway rkt00020
Organism: Candidatus Rickettsia kotlanii (Prokaryotes > Bacteria > Alphaproteobacteria > Rickettsia)
Genes are placed on KEGG's reference pathway by orthology. The organism may not use every step.
Only part of this genome's gene assignments is listed here.
Class: Metabolism > Carbohydrate metabolism

[Citrate cycle (TCA cycle, Krebs cycle) (module M00009, complete in this genome)]
Step 1: Acetyl-CoA + Oxaloacetate <=> Citrate. Citrate + CoA <=> Acetyl-CoA + H2O + Oxaloacetate (R00351, EC 2.3.3.1). Catalysed by citrate synthase: gltA (FLA4_03460).
Step 2: Citrate <=> Isocitrate. Citrate <=> cis-Aconitate + H2O (R01325, EC 4.2.1.3). Catalysed by aconitate hydratase A / 2-methylisocitrate dehydratase: acnA (FLA4_02790). Then: Isocitrate <=> cis-Aconitate + H2O (R01900, EC 4.2.1.3). Catalysed by aconitate hydratase A / 2-methylisocitrate dehydratase: acnA. Alternatively: Citrate <=> Isocitrate (R01324, EC 4.2.1.3). Catalysed by aconitate hydratase A / 2-methylisocitrate dehydratase: acnA.
Step 3: Isocitrate => 2-Oxoglutarate. Isocitrate + NADP+ <=> Oxalosuccinate + NADPH + H+ (R01899, EC 1.1.1.42). Catalysed by isocitrate dehydrogenase: icd (FLA4_07610). Then: Oxalosuccinate <=> 2-Oxoglutarate + CO2 (R00268, EC 1.1.1.42). Catalysed by isocitrate dehydrogenase: icd. Alternatively: Isocitrate + NADP+ <=> 2-Oxoglutarate + CO2 + NADPH + H+ (R00267, EC 1.1.1.42). Catalysed by isocitrate dehydrogenase: icd.
Step 4: 2-Oxoglutarate + Enzyme N6-(lipoyl)lysine => [Dihydrolipoyllysine-residue succinyltransferase] S-succinyldihydrolipoyllysine. 2-Oxoglutarate + Thiamin diphosphate <=> 3-Carboxy-1-hydroxypropyl-ThPP + CO2 (R00621, EC 1.2.4.2). Catalysed by 2-oxoglutarate dehydrogenase E1 component: sucA (FLA4_06480). Then: 3-Carboxy-1-hydroxypropyl-ThPP + Enzyme N6-(lipoyl)lysine <=> [Dihydrolipoyllysine-residue succinyltransferase] S-succinyldihydrolipoyllysine + Thiamin diphosphate (R03316, EC 1.2.4.2). Catalysed by 2-oxoglutarate dehydrogenase E1 component: sucA. Alternatively: 2-Oxoglutarate + Enzyme N6-(lipoyl)lysine <=> [Dihydrolipoyllysine-residue succinyltransferase] S-succinyldihydrolipoyllysine + CO2 (R01700, EC 1.2.4.2). Catalysed by 2-oxoglutarate dehydrogenase E1 component: sucA.
Step 5: [Dihydrolipoyllysine-residue succinyltransferase] S-succinyldihydrolipoyllysine <=> Succinyl-CoA + Enzyme N6-(dihydrolipoyl)lysine. Succinyl-CoA + Enzyme N6-(dihydrolipoyl)lysine <=> CoA + [Dihydrolipoyllysine-residue succinyltransferase] S-succinyldihydrolipoyllysine (R02570, EC 2.3.1.61). Catalysed by 2-oxoglutarate dehydrogenase E2 component (dihydrolipoamide succinyltransferase): sucB (FLA4_06490).
Step 6: Enzyme N6-(dihydrolipoyl)lysine <=> Enzyme N6-(lipoyl)lysine. Enzyme N6-(dihydrolipoyl)lysine + NAD+ <=> Enzyme N6-(lipoyl)lysine + NADH + H+ (R07618, EC 1.8.1.4). Catalysed by dihydrolipoyl dehydrogenase: FLA4_11060.
Step 7: Succinyl-CoA <=> Succinate. ATP + Succinate + CoA <=> ADP + Orthophosphate + Succinyl-CoA (R00405, EC 6.2.1.5). Catalysed by succinyl-CoA synthetase alpha subunit: sucD (FLA4_09910); succinyl-CoA synthetase beta subunit: sucC (FLA4_09920).
Step 8: Succinate <=> Fumarate. Quinone + Succinate <=> Hydroquinone + Fumarate (R02164, EC 1.3.5.1). Catalysed by succinate dehydrogenase flavoprotein subunit: sdhA (FLA4_05800); succinate dehydrogenase iron-sulfur subunit: sdhB (FLA4_04800); succinate dehydrogenase cytochrome b subunit: sdhC (FLA4_05780); succinate dehydrogenase membrane anchor subunit: sdhD (FLA4_05790).
Step 9: Fumarate <=> (S)-Malate. (S)-Malate <=> Fumarate + H2O (R01082, EC 4.2.1.2). Catalysed by fumarate hydratase, class II: fumC (FLA4_00870).
Step 10: (S)-Malate <=> Oxaloacetate. (S)-Malate + NAD+ <=> Oxaloacetate + NADH + H+ (R00342, EC 1.1.1.37). Catalysed by malate dehydrogenase: mdh (FLA4_09110).

[Pyruvate oxidation, pyruvate => acetyl-CoA (module M00307, complete in this genome)]
Step 1: Pyruvate + Thiamin diphosphate => 2-(alpha-Hydroxyethyl)thiamine diphosphate. Pyruvate + Thiamin diphosphate <=> 2-(alpha-Hydroxyethyl)thiamine diphosphate + CO2 (R00014, EC 1.2.4.1). Catalysed by pyruvate dehydrogenase E1 component subunit alpha: pdhA (FLA4_07550); pyruvate dehydrogenase E1 component subunit beta: pdhB (FLA4_07560).
Step 2: 2-(alpha-Hydroxyethyl)thiamine diphosphate + Enzyme N6-(lipoyl)lysine <=> [Dihydrolipoyllysine-residue acetyltransferase] S-acetyldihydrolipoyllysine + Thiamin diphosphate (R03270, EC 1.2.4.1). Catalysed by pyruvate dehydrogenase E1 component subunit alpha: pdhA; pyruvate dehydrogenase E1 component subunit beta: pdhB.
Step 3: [Dihydrolipoyllysine-residue acetyltransferase] S-acetyldihydrolipoyllysine <=> Acetyl-CoA + Enzyme N6-(dihydrolipoyl)lysine. Acetyl-CoA + Enzyme N6-(dihydrolipoyl)lysine <=> CoA + [Dihydrolipoyllysine-residue acetyltransferase] S-acetyldihydrolipoyllysine (R02569, EC 2.3.1.12). Catalysed by pyruvate dehydrogenase E2 component (dihydrolipoyllysine-residue acetyltransferase): pdhC (FLA4_10720).
- Alternative to steps 1-3: Pyruvate => Acetyl-CoA. Pyruvate + CoA + NAD+ <=> Acetyl-CoA + CO2 + NADH + H+ (R00209, EC 1.2.1.104). Catalysed by pyruvate dehydrogenase E1 component subunit alpha: pdhA; pyruvate dehydrogenase E1 component subunit beta: pdhB; dihydrolipoyl dehydrogenase: FLA4_11060; pyruvate dehydrogenase E2 component (dihydrolipoyllysine-residue acetyltransferase): pdhC.
Step 4: Enzyme N6-(dihydrolipoyl)lysine <=> Enzyme N6-(lipoyl)lysine. Reaction R07618 (FLA4_11060), as in step 6 of module M00009.

[Modules complete in this genome]
- Citrate cycle, first carbon oxidation, oxaloacetate => 2-oxoglutarate (M00010)
- Citrate cycle, second carbon oxidation, 2-oxoglutarate => oxaloacetate (M00011)
- Citrate cycle (TCA cycle, Krebs cycle) (M00009)
- Pyruvate oxidation, pyruvate => acetyl-CoA (M00307)
